MapMan bin: Protein biosynthesis > translation initiation > Pre-Initiation Complex (PIC) module
Species: Lactuca sativa
Database: MapMan bin assignment (PLAZA 5.0)
Identifier: 17.4.1
Parent bin: Protein biosynthesis > translation initiation
Child terms with annotated genes: Protein biosynthesis > translation initiation > Pre-Initiation Complex (PIC) module > eIF1 PIC assembly factor activity (7); Protein biosynthesis > translation initiation > Pre-Initiation Complex (PIC) module > eIF2 Met-tRNA binding factor activity (22); Protein biosynthesis > translation initiation > Pre-Initiation Complex (PIC) module > eIF3 mRNA-to-PIC binding complex (30)

Protein biosynthesis > translation initiation > Pre-Initiation Complex (PIC) module > eIF1 PIC assembly factor activity (7):
- Lsat_1_v5_gn_4_59141
- Lsat_1_v5_gn_5_3900
- Lsat_1_v5_gn_5_5920
- Lsat_1_v5_gn_7_107961
- Lsat_1_v5_gn_7_1500
- Lsat_1_v5_gn_7_1560
- Lsat_1_v5_gn_7_30240

Protein biosynthesis > translation initiation > Pre-Initiation Complex (PIC) module > eIF2 Met-tRNA binding factor activity (22):
- Lsat_1_v5_gn_1_39161
- Lsat_1_v5_gn_1_77700
- Lsat_1_v5_gn_2_108360
- Lsat_1_v5_gn_2_32160
- Lsat_1_v5_gn_3_115420
- Lsat_1_v5_gn_3_33301
- Lsat_1_v5_gn_3_83001
- Lsat_1_v5_gn_4_155300
- Lsat_1_v5_gn_4_92141
- Lsat_1_v5_gn_5_175101
- Lsat_1_v5_gn_5_24260
- Lsat_1_v5_gn_5_36241
- Lsat_1_v5_gn_6_8920
- Lsat_1_v5_gn_6_95581
- Lsat_1_v5_gn_6_95640
- Lsat_1_v5_gn_6_96941
- Lsat_1_v5_gn_8_115661
- Lsat_1_v5_gn_8_34020
- Lsat_1_v5_gn_8_52980
- Lsat_1_v5_gn_9_39601
- Lsat_1_v5_gn_9_39701
- Lsat_1_v5_gn_9_45981

Protein biosynthesis > translation initiation > Pre-Initiation Complex (PIC) module > eIF3 mRNA-to-PIC binding complex (30):
- Lsat_1_v5_gn_5_33301
- Lsat_1_v5_gn_2_38821
- Lsat_1_v5_gn_8_121520
- Lsat_1_v5_gn_7_97480
- Lsat_1_v5_gn_1_83221
- Lsat_1_v5_gn_7_97540
- Lsat_1_v5_gn_6_71461
- Lsat_1_v5_gn_3_95981
- Lsat_1_v5_gn_1_55601
- Lsat_1_v5_gn_8_94880
- Lsat_1_v5_gn_9_24141
- Lsat_1_v5_gn_5_78820
- Lsat_1_v5_gn_8_117161
- Lsat_1_v5_gn_7_11740
- Lsat_1_v5_gn_7_67461
- Lsat_1_v5_gn_8_72660
- Lsat_1_v5_gn_6_54321
- Lsat_1_v5_gn_1_63201
- Lsat_1_v5_gn_4_62240
- Lsat_1_v5_gn_1_13160
- Lsat_1_v5_gn_2_89540
- Lsat_1_v5_gn_9_123961
- Lsat_1_v5_gn_6_32061
- Lsat_1_v5_gn_8_18580
- Lsat_1_v5_gn_8_82921
- Lsat_1_v5_gn_1_126340
- Lsat_1_v5_gn_2_121560
- Lsat_1_v5_gn_6_110981
- Lsat_1_v5_gn_5_138841
- Lsat_1_v5_gn_8_99320
